# Porphyrin metabolism - Pseudomonas amygdali
KEGG pathway pamg00860
Organism: Pseudomonas amygdali (Prokaryotes > Bacteria > other Gammaproteobacteria > Pseudomonas)
The steps and any description are KEGG's general ones. This genome's genes are matched to them by orthology.
Class: Metabolism > Metabolism of cofactors and vitamins

[Heme biosynthesis, plants and bacteria, glutamate => heme (module M00121, complete in this genome)]
Step 1: L-Glutamate => L-Glutamyl-tRNA(Glu). tRNA(Glu) + L-Glutamate + ATP <=> L-Glutamyl-tRNA(Glu) + Diphosphate + AMP (R05578, EC 6.1.1.17). Catalysed by glutamyl-tRNA synthetase: BKM19_012425.
Step 2: L-Glutamyl-tRNA(Glu) => (S)-4-Amino-5-oxopentanoate. L-Glutamyl-tRNA(Glu) + NADPH + H+ <=> (S)-4-Amino-5-oxopentanoate + tRNA(Glu) + NADP+ (R04109, EC 1.2.1.70). Catalysed by glutamyl-tRNA reductase: BKM19_007440.
Step 3: (S)-4-Amino-5-oxopentanoate => 5-Aminolevulinate. 5-Aminolevulinate <=> (S)-4-Amino-5-oxopentanoate (R02272, EC 5.4.3.8). Catalysed by glutamate-1-semialdehyde 2,1-aminomutase: BKM19_015945, BKM19_016115, hemL (BKM19_025485).
Step 4: 5-Aminolevulinate => Porphobilinogen. 2 5-Aminolevulinate <=> Porphobilinogen + 2 H2O (R00036, EC 4.2.1.24). Catalysed by porphobilinogen synthase: BKM19_002975.
Step 5: Porphobilinogen => Hydroxymethylbilane. 4 Porphobilinogen + H2O <=> Hydroxymethylbilane + 4 Ammonia (R00084, EC 2.5.1.61). Catalysed by hydroxymethylbilane synthase: BKM19_000865.
Step 6: Hydroxymethylbilane => Uroporphyrinogen III. Hydroxymethylbilane <=> Uroporphyrinogen III + H2O (R03165, EC 4.2.1.75). Catalysed by uroporphyrinogen-III synthase: BKM19_000860.
Step 7: Uroporphyrinogen III => Coproporphyrinogen III. Uroporphyrinogen III <=> Coproporphyrinogen III + 4 CO2 (R03197, EC 4.1.1.37). Catalysed by uroporphyrinogen decarboxylase: BKM19_003635.
Step 8: Coproporphyrinogen III => Protoporphyrinogen IX. Coproporphyrinogen III + Oxygen <=> Protoporphyrinogen IX + 2 CO2 + 2 H2O (R03220, EC 1.3.3.3). Catalysed by coproporphyrinogen III oxidase: BKM19_000660. Alternatively: Coproporphyrinogen III + 2 S-Adenosyl-L-methionine <=> Protoporphyrinogen IX + 2 CO2 + 2 L-Methionine + 2 5'-Deoxyadenosine (R06895, EC 1.3.98.3). Catalysed by oxygen-independent coproporphyrinogen III oxidase: hemN (BKM19_020065).
Step 9: Protoporphyrinogen IX => Protoporphyrin. Protoporphyrinogen IX + 3 Acceptor <=> Protoporphyrin + 3 Reduced acceptor (R12605, EC 1.3.99.-). Catalysed by protoporphyrinogen IX oxidase: hemJ (BKM19_026635).
Step 10: Protoporphyrin => Heme. Protoporphyrin + Fe2+ <=> Heme + 2 H+ (R00310, EC 4.98.1.1). Catalysed by protoporphyrin/coproporphyrin ferrochelatase: BKM19_007545.

[Cobalamin biosynthesis, cobyrinate a,c-diamide => cobalamin (module M00122, complete in this genome)]
Step 1: Cob(II)yrinate a,c diamide => Adenosyl cobyrinate a,c diamide. 2 ATP + 2 Cob(II)yrinate a,c diamide + [Reduced NADPH---hemoprotein reductase] <=> 2 Triphosphate + 2 Adenosyl cobyrinate a,c diamide + [Oxidized NADPH---hemoprotein reductase] (R12184, EC 2.5.1.17). Catalysed by cob(I)alamin adenosyltransferase: BKM19_024115; cob(I)alamin adenosyltransferase: cobO (BKM19_021950).
Step 2: Adenosyl cobyrinate a,c diamide => Adenosyl cobyrinate hexaamide. Adenosyl cobyrinate a,c diamide + 4 L-Glutamine + 4 ATP + 4 H2O <=> Adenosyl cobyrinate hexaamide + 4 L-Glutamate + 4 Orthophosphate + 4 ADP (R05225, EC 6.3.5.10). Catalysed by adenosylcobyric acid synthase: BKM19_021925.
Step 3: Adenosyl cobyrinate hexaamide => Adenosyl cobinamide. ATP + Adenosyl cobyrinate hexaamide + (R)-1-Aminopropan-2-ol <=> ADP + Orthophosphate + Adenosyl cobinamide (R07302, EC 6.3.1.10). Catalysed by cobalamin biosynthesis protein CobC: BKM19_021930; adenosylcobinamide-phosphate synthase: BKM19_021935.
Step 4: Adenosyl cobinamide => Adenosyl cobinamide phosphate. Adenosyl cobinamide + ATP <=> Adenosyl cobinamide phosphate + ADP (R05221, EC 2.7.1.156). Catalysed by adenosylcobinamide kinase / adenosylcobinamide-phosphate guanylyltransferase: BKM19_021920. Alternatively: Adenosyl cobinamide + GTP <=> Adenosyl cobinamide phosphate + GDP (R06558, EC 2.7.1.156). Catalysed by adenosylcobinamide kinase / adenosylcobinamide-phosphate guanylyltransferase: BKM19_021920.
Alternative to steps 3-4: Adenosyl cobyrinate hexaamide => Adenosyl cobinamide phosphate. Adenosyl cobyrinate hexaamide + D-1-Aminopropan-2-ol O-phosphate + ATP <=> Adenosyl cobinamide phosphate + ADP + Orthophosphate (R06529, EC 6.3.1.10). Catalysed by cobalamin biosynthesis protein CobC: BKM19_021930; adenosylcobinamide-phosphate synthase: BKM19_021935.
Step 5: Adenosyl cobinamide phosphate => Adenosine-GDP-cobinamide. Adenosyl cobinamide phosphate + GTP <=> Adenosine-GDP-cobinamide + Diphosphate (R05222, EC 2.7.7.62). Catalysed by adenosylcobinamide kinase / adenosylcobinamide-phosphate guanylyltransferase: BKM19_021920.
Step 6: New starting compound: Dimethylbenzimidazole => N1-(5-Phospho-alpha-D-ribosyl)-5,6-dimethylbenzimidazole. Nicotinate D-ribonucleotide + Dimethylbenzimidazole <=> Nicotinate + N1-(5-Phospho-alpha-D-ribosyl)-5,6-dimethylbenzimidazole + H+ (R04148, EC 2.4.2.21). Catalysed by nicotinate-nucleotide--dimethylbenzimidazole phosphoribosyltransferase: cobT (BKM19_021915).
Step 7: N1-(5-Phospho-alpha-D-ribosyl)-5,6-dimethylbenzimidazole => alpha-Ribazole. N1-(5-Phospho-alpha-D-ribosyl)-5,6-dimethylbenzimidazole + H2O <=> alpha-Ribazole + Orthophosphate (R04594, EC 3.1.3.73). Catalysed by alpha-ribazole phosphatase: BKM19_021910.
Step 8: Adenosine-GDP-cobinamide + alpha-Ribazole => Cobamide coenzyme. Cobamide coenzyme + GMP <=> Adenosine-GDP-cobinamide + alpha-Ribazole (R05223, EC 2.7.8.26). Catalysed by adenosylcobinamide-GDP ribazoletransferase: BKM19_021905.

[Siroheme biosynthesis, glutamyl-tRNA => siroheme (module M00846, complete in this genome)]
Step 1: L-Glutamyl-tRNA(Glu) => (S)-4-Amino-5-oxopentanoate. Reaction R04109 (BKM19_007440), as in step 2 of module M00121.
Step 2: (S)-4-Amino-5-oxopentanoate => 5-Aminolevulinate. Reaction R02272 (BKM19_015945, BKM19_016115, hemL), as in step 3 of module M00121.
Step 3: 5-Aminolevulinate => Porphobilinogen. Reaction R00036 (BKM19_002975), as in step 4 of module M00121.
Step 4: Porphobilinogen => Hydroxymethylbilane. Reaction R00084 (BKM19_000865), as in step 5 of module M00121.
Step 5: Hydroxymethylbilane => Uroporphyrinogen III. Reaction R03165 (BKM19_000860), as in step 6 of module M00121.
Step 6: Uroporphyrinogen III => Precorrin 2. 2 S-Adenosyl-L-methionine + Uroporphyrinogen III <=> 2 S-Adenosyl-L-homocysteine + Precorrin 2 (R03194, EC 2.1.1.107). Catalysed by uroporphyrin-III C-methyltransferase / precorrin-2 dehydrogenase / sirohydrochlorin ferrochelatase: cobA (BKM19_018635); uroporphyrin-III C-methyltransferase: cobA (BKM19_013140); uroporphyrin-III C-methyltransferase: BKM19_000855.
Step 7: Precorrin 2 => Sirohydrochlorin. Precorrin 2 + NAD+ <=> Sirohydrochlorin + NADH + H+ (R03947, EC 1.3.1.76). Catalysed by uroporphyrin-III C-methyltransferase / precorrin-2 dehydrogenase / sirohydrochlorin ferrochelatase: cobA.
Step 8: Sirohydrochlorin => Siroheme. Siroheme + 2 H+ <=> Fe2+ + Sirohydrochlorin (R02864, EC 4.99.1.4). Catalysed by uroporphyrin-III C-methyltransferase / precorrin-2 dehydrogenase / sirohydrochlorin ferrochelatase: cobA.

[Cobalamin biosynthesis, anaerobic, uroporphyrinogen III => sirohydrochlorin => cobyrinate a,c-diamide (module M00924, partly present)]
Step 1: Uroporphyrinogen III => Precorrin 2. Reaction R03194 (cobA, BKM19_000855), as in step 6 of module M00846.
Step 2: Precorrin 2 => Sirohydrochlorin. Reaction R03947 (cobA), as in step 7 of module M00846.
Step 3: Sirohydrochlorin => Cobalt-sirohydrochlorin. Reaction R05807. No gene is listed for this step.
Step 4: Cobalt-sirohydrochlorin => Cobalt-factor III. Cobalt-sirohydrochlorin + S-Adenosyl-L-methionine <=> Cobalt-factor III + S-Adenosyl-L-homocysteine (R05808, EC 2.1.1.151). Catalysed by precorrin-2/cobalt-factor-2 C20-methyltransferase: BKM19_025855.
Step 5: Cobalt-factor III => Cobalt-precorrin 4. S-Adenosyl-L-methionine + Cobalt-factor III + Reduced acceptor <=> S-Adenosyl-L-homocysteine + Cobalt-precorrin 4 + Acceptor (R11580, EC 2.1.1.272). Catalysed by cobalt-precorrin 5A hydrolase / cobalt-factor III methyltransferase / precorrin-3B C17-methyltransferase: cobJ (BKM19_025850).
Step 6: Cobalt-precorrin 4 => Cobalt-precorrin 5A. Cobalt-precorrin 4 + S-Adenosyl-L-methionine <=> Cobalt-precorrin 5A + S-Adenosyl-L-homocysteine (R05810, EC 2.1.1.271). Catalysed by precorrin-4/cobalt-precorrin-4 C11-methyltransferase: cobM (BKM19_017725).
Step 7: Cobalt-precorrin 5A => Cobalt-precorrin 5B. Cobalt-precorrin 5A + H2O <=> Cobalt-precorrin 5B + Acetaldehyde (R07772, EC 3.7.1.12). Catalysed by cobalt-precorrin 5A hydrolase: BKM19_017720; cobalt-precorrin 5A hydrolase / cobalt-factor III methyltransferase / precorrin-3B C17-methyltransferase: cobJ.
Step 8: Cobalt-precorrin 5B => Cobalt-precorrin 6. Cobalt-precorrin 5B + S-Adenosyl-L-methionine <=> Cobalt-precorrin 6 + S-Adenosyl-L-homocysteine (R07773, EC 2.1.1.195). Catalysed by cobalt-precorrin-5B (C1)-methyltransferase: BKM19_025875.
Step 9: Cobalt-precorrin 6 => Cobalt-dihydro-precorrin 6. Cobalt-precorrin 6 + NADH + H+ <=> Cobalt-dihydro-precorrin 6 + NAD+ (R05812, EC 1.3.1.106). Catalysed by precorrin-6A/cobalt-precorrin-6A reductase: BKM19_025880.
Step 10: Cobalt-dihydro-precorrin 6 => Cobalt-precorrin 7. Cobalt-dihydro-precorrin 6 + S-Adenosyl-L-methionine <=> Cobalt-precorrin 7 + S-Adenosyl-L-homocysteine + CO2 (R07774, EC 2.1.1.196). Catalysed by precorrin-6B C5,15-methyltransferase / cobalt-precorrin-6B C5,C15-methyltransferase: BKM19_025870.
Step 11: Cobalt-precorrin 7 => Cobalt-precorrin 8. Cobalt-precorrin 7 + S-Adenosyl-L-methionine <=> Cobalt-precorrin 8 + S-Adenosyl-L-homocysteine (R07775, EC 2.1.1.289). Catalysed by precorrin-6B C5,15-methyltransferase / cobalt-precorrin-6B C5,C15-methyltransferase: BKM19_025870.
Step 12: Cobalt-precorrin 8 <=> Cobyrinate (R05814, EC 5.4.99.60). Catalysed by precorrin-8X/cobalt-precorrin-8 methylmutase: BKM19_025860.
Step 13: Cobyrinate => Cob(II)yrinate a,c diamide. Cobyrinate + 2 L-Glutamine + 2 ATP + 2 H2O <=> Cob(II)yrinate a,c diamide + 2 L-Glutamate + 2 ADP + 2 Orthophosphate (R05815, EC 6.3.5.11). Catalysed by cobyrinic acid a,c-diamide synthase: BKM19_021945.

[Cobalamin biosynthesis, aerobic, uroporphyrinogen III => precorrin 2 => cobyrinate a,c-diamide (module M00925, partly present)]
Step 1: Uroporphyrinogen III => Precorrin 2. Reaction R03194 (cobA, BKM19_000855), as in step 6 of module M00846.
Step 2: Precorrin 2 => Precorrin 3A. S-Adenosyl-L-methionine + Precorrin 2 <=> S-Adenosyl-L-homocysteine + Precorrin 3A + H+ (R03948, EC 2.1.1.130). Catalysed by precorrin-2/cobalt-factor-2 C20-methyltransferase: BKM19_025855.
Step 3: Precorrin 3A => Precorrin 3B. Precorrin 3A + Oxygen + NADH + H+ <=> Precorrin 3B + NAD+ + H2O (R05217, EC 1.14.13.83). Catalysed by precorrin-3B synthase: cobG (BKM19_025865).
Step 4: Precorrin 3B => Precorrin 4. S-Adenosyl-L-methionine + Precorrin 3B <=> S-Adenosyl-L-homocysteine + Precorrin 4 (R05180, EC 2.1.1.131). Catalysed by cobalt-precorrin 5A hydrolase / cobalt-factor III methyltransferase / precorrin-3B C17-methyltransferase: cobJ.
Step 5: Precorrin 4 => Precorrin 5. S-Adenosyl-L-methionine + Precorrin 4 <=> S-Adenosyl-L-homocysteine + Precorrin 5 (R05181, EC 2.1.1.133). Catalysed by precorrin-4/cobalt-precorrin-4 C11-methyltransferase: cobM.
Step 6: Precorrin 5 => Precorrin 6X. Reaction R05219. No gene is listed for this step.
Step 7: Precorrin 6X => Precorrin 6Y. Precorrin 6Y + NADP+ <=> Precorrin 6X + NADPH + H+ (R05150, EC 1.3.1.54). Catalysed by precorrin-6A/cobalt-precorrin-6A reductase: BKM19_025880.
Step 8: Precorrin 6Y => Precorrin 8X. 2 S-Adenosyl-L-methionine + Precorrin 6Y <=> 2 S-Adenosyl-L-homocysteine + Precorrin 8X + CO2 (R05149, EC 2.1.1.132). Catalysed by precorrin-6B C5,15-methyltransferase / cobalt-precorrin-6B C5,C15-methyltransferase: BKM19_025870.
Step 9: Precorrin 8X <=> Hydrogenobyrinate (R05177, EC 5.4.99.61). Catalysed by precorrin-8X/cobalt-precorrin-8 methylmutase: BKM19_025860.
Step 10: Hydrogenobyrinate => Hydrogenobyrinate a,c diamide. Hydrogenobyrinate + 2 L-Glutamine + 2 ATP + 2 H2O <=> Hydrogenobyrinate a,c diamide + 2 Orthophosphate + 2 L-Glutamate + 2 ADP (R05224, EC 6.3.5.9). Catalysed by cobyrinic acid a,c-diamide synthase: BKM19_021945.
Step 11: Hydrogenobyrinate a,c diamide => Cob(II)yrinate a,c diamide. Hydrogenobyrinate a,c diamide + Cobalt ion + ATP + H2O <=> Cob(II)yrinate a,c diamide + Orthophosphate + ADP + H+ (R05227, EC 6.6.1.2). Catalysed by cobaltochelatase CobN: BKM19_017700.

[Further reactions]
Coproporphyrin III => Fe-coproporphyrin III. Fe-coproporphyrin III + 2 H+ <=> Coproporphyrin III + Fe2+ (R11329, EC 4.99.1.9). Catalysed by protoporphyrin/coproporphyrin ferrochelatase: BKM19_007545.
Cob(I)yrinate a,c diamide => Adenosyl cobyrinate a,c diamide. Cob(I)yrinate a,c diamide + ATP <=> Adenosyl cobyrinate a,c diamide + Triphosphate (R05220, EC 2.5.1.17). Catalysed by cob(I)alamin adenosyltransferase: BKM19_024115; cob(I)alamin adenosyltransferase: cobO.
Uroporphyrinogen I => Coproporphyrinogen I. Uroporphyrinogen I <=> Coproporphyrinogen I + 4 CO2 (R04972, EC 4.1.1.37). Catalysed by uroporphyrinogen decarboxylase: BKM19_003635.
Protoporphyrin => Magnesium protoporphyrin. ATP + Protoporphyrin + Magnesium cation + H2O <=> ADP + Orthophosphate + Magnesium protoporphyrin + 2 H+ (R03877, EC 6.6.1.1). Catalysed by magnesium chelatase subunit I: BKM19_017695.
Fe2+ => Fe3+. Oxygen + 4 Fe2+ + 4 H+ <=> 4 Fe3+ + 2 H2O (R00078, EC 1.16.3.1). Catalysed by bacterioferritin: BKM19_026050, bfr (BKM19_023090), bfr (BKM19_026330).
Heme => Heme O. Heme + H2O + trans,trans-Farnesyl diphosphate <=> Heme O + Diphosphate (R07411, EC 2.5.1.141). Catalysed by heme o synthase: BKM19_008600.
Heme => Biliverdin-IX-delta + Fe2+. Heme + 3 Reduced acceptor + 3 Oxygen <=> Biliverdin-IX-delta + CO + Fe2+ + 3 Acceptor + 3 H2O (R11816, EC 1.14.99.58). Catalysed by heme oxygenase (biliverdin-IX-beta and delta-forming): BKM19_008375.
Heme => Biliverdin-IX-beta + Fe2+. Heme + 3 Reduced acceptor + 3 Oxygen <=> Biliverdin-IX-beta + CO + Fe2+ + 3 Acceptor + 3 H2O (R11817, EC 1.14.99.58). Catalysed by heme oxygenase (biliverdin-IX-beta and delta-forming): BKM19_008375.
Cob(I)alamin => Cobamide coenzyme. ATP + Cob(I)alamin <=> Triphosphate + Cobamide coenzyme (R01492, EC 2.5.1.17). Catalysed by cob(I)alamin adenosyltransferase: BKM19_024115; cob(I)alamin adenosyltransferase: cobO.
Cobinamide => Adenosyl cobinamide. ATP + Cobinamide <=> Triphosphate + Adenosyl cobinamide (R07268, EC 2.5.1.17). Catalysed by cob(I)alamin adenosyltransferase: BKM19_024115; cob(I)alamin adenosyltransferase: cobO.

[Modules complete in this genome]
Heme biosynthesis, plants and bacteria, glutamate => heme (M00121)
Cobalamin biosynthesis, cobyrinate a,c-diamide => cobalamin (M00122)
Siroheme biosynthesis, glutamyl-tRNA => siroheme (M00846)
